# Multi-process regulation > Programmed Cell Death (PCD) system > LSD-interacting PCD regulatory protein (GILP)

Organism: Brassica napus
Source: MapMan bin assignment (PLAZA 5.0)

Genes assigned to this bin (4):
- A02p01730
- A10p25020
- C02p05970
- C09p63880

Identifier: 27.2.2
Parent bin: Multi-process regulation > Programmed Cell Death (PCD) system
